MapMan bin: Chromatin organisation > post-translational histone modification > histone acetylation > NuA4 histone acetyltransferase complex > helicase component RVB
Species: Gossypium hirsutum
Database: MapMan bin assignment (PLAZA 5.0)
Identifier: 12.3.1.1.4
Parent bin: Chromatin organisation > post-translational histone modification > histone acetylation > NuA4 histone acetyltransferase complex

Genes assigned to this bin (8):
- Gohir.A03G065400
- Gohir.D11G209700
- Gohir.A05G079400
- Gohir.D03G091700
- Gohir.D09G096900
- Gohir.A09G097100
- Gohir.D05G082300
- Gohir.A11G213500
